A KEGG organism pathway
Organism: Vibrio atlanticus (Prokaryotes > Bacteria > other Gammaproteobacteria > Vibrio)
Projected from a reference pathway through KEGG orthologs, so not all of it need apply to this organism.

[Reaction sequence 1]
1. L-Glutamate => L-Glutamyl 5-phosphate. ATP + L-Glutamate <=> ADP + L-Glutamyl 5-phosphate (R00239, EC 2.7.2.11). Catalysed by glutamate 5-kinase: VS_2416.
2. L-Glutamyl 5-phosphate => L-Glutamate 5-semialdehyde. L-Glutamate 5-semialdehyde + Orthophosphate + NADP+ <=> L-Glutamyl 5-phosphate + NADPH + H+ (R03313, EC 1.2.1.41). Catalysed by glutamate-5-semialdehyde dehydrogenase: VS_2415.
3. L-Glutamate 5-semialdehyde <=> (S)-1-Pyrroline-5-carboxylate. L-Glutamate 5-semialdehyde <=> (S)-1-Pyrroline-5-carboxylate + H2O (R03314). Non-enzymatic.
4. (S)-1-Pyrroline-5-carboxylate <=> L-Proline. L-Proline + NADP+ <=> (S)-1-Pyrroline-5-carboxylate + NADPH + H+ (R01251, EC 1.5.1.2). Catalysed by pyrroline-5-carboxylate reductase: VS_2684.

[Reaction sequence 2]
1. L-Proline => (S)-1-Pyrroline-5-carboxylate. L-Proline + Quinone <=> (S)-1-Pyrroline-5-carboxylate + Hydroquinone (R01253, EC 1.5.5.2). Catalysed by RHH-type transcriptional regulator, proline utilization regulon repressor / proline dehydrogenase / delta 1-pyrroline-5-carboxylate dehydrogenase: VS_II0019.
2. (S)-1-Pyrroline-5-carboxylate <=> L-Glutamate 5-semialdehyde. L-Glutamate 5-semialdehyde <=> (S)-1-Pyrroline-5-carboxylate + H2O (R03314). Non-enzymatic.
3. L-Glutamate 5-semialdehyde => L-Glutamate. L-Glutamate 5-semialdehyde + NADP+ + H2O <=> L-Glutamate + NADPH + H+ (R13148, EC 1.2.1.88). Catalysed by RHH-type transcriptional regulator, proline utilization regulon repressor / proline dehydrogenase / delta 1-pyrroline-5-carboxylate dehydrogenase: VS_II0019.

[Reaction sequence 3 (genes listed for only part of it)]
1. L-Arginine => N2-Succinyl-L-arginine. Succinyl-CoA + L-Arginine <=> CoA + N2-Succinyl-L-arginine (R00832, EC 2.3.1.109). Catalysed by arginine N-succinyltransferase: VS_2860.
2. N2-Succinyl-L-arginine => N2-Succinyl-L-ornithine. Reaction R04189. No gene is listed for this step.
3. N2-Succinyl-L-ornithine => N-Succinyl-L-glutamate 5-semialdehyde. Reaction R04217. No gene is listed for this step.
4. N-Succinyl-L-glutamate 5-semialdehyde => N-Succinyl-L-glutamate. N-Succinyl-L-glutamate 5-semialdehyde + NAD+ + H2O <=> N-Succinyl-L-glutamate + NADH + H+ (R05049, EC 1.2.1.71). Catalysed by succinylglutamic semialdehyde dehydrogenase: VS_2859.
5. N-Succinyl-L-glutamate => L-Glutamate. N-Succinyl-L-glutamate + H2O <=> L-Glutamate + Succinate (R00411, EC 3.5.1.96). Catalysed by succinylglutamate desuccinylase: VS_1697.

[Reaction sequence 4 (genes listed for only part of it)]
1. L-Arginine => Agmatine. L-Arginine <=> Agmatine + CO2 (R00566, EC 4.1.1.19). Catalysed by arginine decarboxylase: speA (VS_1238).
2. Agmatine => Putrescine. Agmatine + H2O <=> Putrescine + Urea (R01157, EC 3.5.3.11). Catalysed by agmatinase: speB (VS_1239).
3. New starting compound: S-Adenosyl-L-methionine => S-Adenosylmethioninamine. Reaction R00178. No gene is listed for this step.
4. S-Adenosylmethioninamine + Putrescine => Spermidine. Reaction R01920. No gene is listed for this step.

[Further reactions]
* (S)-1-Pyrroline-5-carboxylate <=> L-Proline. L-Proline + NAD+ <=> (S)-1-Pyrroline-5-carboxylate + NADH + H+ (R01248, EC 1.5.1.2). Catalysed by pyrroline-5-carboxylate reductase: VS_2684.
* L-Aspartate 4-semialdehyde + Putrescine => Carboxyspermidine. Putrescine + L-Aspartate 4-semialdehyde + NADPH + H+ <=> Carboxyspermidine + H2O + NADP+ (R09079, EC 1.5.1.43). Catalysed by carboxynorspermidine synthase: VS_1946.
* Carboxyspermidine => Spermidine. Carboxyspermidine <=> Spermidine + CO2 (R09081, EC 4.1.1.96). Catalysed by carboxynorspermidine decarboxylase: VS_1945.
* Creatinine => N-Methylhydantoin. Creatinine + H2O <=> N-Methylhydantoin + Ammonia (R02922, EC 3.5.4.21). Catalysed by cytosine/creatinine deaminase: VS_II0327.
* L-Glutamate 5-semialdehyde => L-Glutamate. L-Glutamate 5-semialdehyde + NAD+ + H2O <=> L-Glutamate + NADH + H+ (R00245, EC 1.2.1.88). Catalysed by RHH-type transcriptional regulator, proline utilization regulon repressor / proline dehydrogenase / delta 1-pyrroline-5-carboxylate dehydrogenase: VS_II0019.
* (S)-1-Pyrroline-5-carboxylate => L-Glutamate. (S)-1-Pyrroline-5-carboxylate + NAD+ + 2 H2O <=> L-Glutamate + NADH + H+ (R00707, EC 1.2.1.88). Catalysed by RHH-type transcriptional regulator, proline utilization regulon repressor / proline dehydrogenase / delta 1-pyrroline-5-carboxylate dehydrogenase: VS_II0019.
* L-1-Pyrroline-3-hydroxy-5-carboxylate => Hydroxyproline. Hydroxyproline + NAD+ <=> L-1-Pyrroline-3-hydroxy-5-carboxylate + NADH + H+ (R03291, EC 1.5.1.2). Catalysed by pyrroline-5-carboxylate reductase: VS_2684.
* L-1-Pyrroline-3-hydroxy-5-carboxylate => Hydroxyproline. Hydroxyproline + NADP+ <=> L-1-Pyrroline-3-hydroxy-5-carboxylate + NADPH + H+ (R03293, EC 1.5.1.2). Catalysed by pyrroline-5-carboxylate reductase: VS_2684.
* L-4-Hydroxyglutamate semialdehyde => L-erythro-4-Hydroxyglutamate. L-erythro-4-Hydroxyglutamate + NADH + H+ <=> L-4-Hydroxyglutamate semialdehyde + NAD+ + H2O (R05051, EC 1.2.1.88). Catalysed by RHH-type transcriptional regulator, proline utilization regulon repressor / proline dehydrogenase / delta 1-pyrroline-5-carboxylate dehydrogenase: VS_II0019.
* L-erythro-4-Hydroxyglutamate => (4R)-4-Hydroxy-2-oxoglutarate. L-erythro-4-Hydroxyglutamate + 2-Oxoglutarate <=> (4R)-4-Hydroxy-2-oxoglutarate + L-Glutamate (R05052, EC 2.6.1.1). Catalysed by aspartate aminotransferase: VS_II0715.
* L-1-Pyrroline-3-hydroxy-5-carboxylate => L-erythro-4-Hydroxyglutamate. L-1-Pyrroline-3-hydroxy-5-carboxylate + NAD+ + 2 H2O <=> L-erythro-4-Hydroxyglutamate + NADH + H+ (R04444, EC 1.2.1.88). Catalysed by RHH-type transcriptional regulator, proline utilization regulon repressor / proline dehydrogenase / delta 1-pyrroline-5-carboxylate dehydrogenase: VS_II0019.
* L-1-Pyrroline-3-hydroxy-5-carboxylate => L-erythro-4-Hydroxyglutamate. L-1-Pyrroline-3-hydroxy-5-carboxylate + NADP+ + 2 H2O <=> L-erythro-4-Hydroxyglutamate + NADPH + H+ (R04445, EC 1.2.1.88). Catalysed by RHH-type transcriptional regulator, proline utilization regulon repressor / proline dehydrogenase / delta 1-pyrroline-5-carboxylate dehydrogenase: VS_II0019.
* 1,3-Diaminopropane + L-Aspartate 4-semialdehyde => Carboxynorspermidine. 1,3-Diaminopropane + L-Aspartate 4-semialdehyde + NADPH + H+ <=> Carboxynorspermidine + H2O + NADP+ (R09080, EC 1.5.1.43). Catalysed by carboxynorspermidine synthase: VS_1946.
* Carboxynorspermidine => Norspermidine. Carboxynorspermidine <=> Norspermidine + CO2 (R09082, EC 4.1.1.96). Catalysed by carboxynorspermidine decarboxylase: VS_1945.

This pathway is Arginine and proline metabolism - Vibrio atlanticus.
KEGG pathway vsp00330
Class: Metabolism > Amino acid metabolism

[Modules complete in this genome]
* Proline biosynthesis, glutamate => proline (M00015)
* Proline degradation, proline => glutamate (M00970)
